Phytohormone action > salicylic acid > transport > salicylic acid transporter (EDS5)
Durio zibethinus, MapMan bin assignment (PLAZA 5.0)

Identifier: 11.8.4.1
Parent bin: Phytohormone action > salicylic acid > transport

Genes assigned to this bin (3):
- Duzib052G0098
- Duzib132G0045
- Duzib248G0876
